Lipopolysaccharide biosynthesis in Rhizobium pisi

Class: Bacterial outer membrane biogenesis. Proteins placed by automatic annotation (unreviewed entries).

Member: 3-deoxy-8-phosphooctulonate synthase (EC 2.5.1.55). Genes: kdsA (FHS26_001718, A0A427N289)
  D-arabinose 5-phosphate + phosphoenolpyruvate + H2O = 3-deoxy-alpha-D-manno-2-octulosonate-8-phosphate + phosphate [RHEA:14053]
